Organism: Carpinus fangiana
Source: MapMan bin assignment (PLAZA 5.0)

Genes assigned to this bin (17):
Cfa000725, Cfa001152, Cfa001451, Cfa002717, Cfa005697, Cfa008668, Cfa009456, Cfa010794, Cfa011087, Cfa013756, Cfa014122, Cfa016496, Cfa017293, Cfa019678, Cfa021438, Cfa025300, Cfa026801

MapMan bin: Protein modification > protein folding > protein folding catalyst (FKBP)
Identifier: 18.13.2
Parent bin: Protein modification > protein folding
